Pentose phosphate pathway in Collimonas fungivorans Ter331

Class: Carbohydrate degradation. Proteins placed by automatic annotation (unreviewed entries).

Sub-pathway: D-ribose 5-phosphate from D-ribulose 5-phosphate (non-oxidative stage)
Step 1 of 1: ribose-5-phosphate isomerase (EC 5.3.1.6). Genes: rpiA (CFU_1299, G0AB06)
  aldehydo-D-ribose 5-phosphate = D-ribulose 5-phosphate [RHEA:14657]

Sub-pathway: D-glyceraldehyde 3-phosphate and beta-D-fructose 6-phosphate from D-ribose 5-phosphate and D-xylulose 5-phosphate (non-oxidative stage)
Step 2 of 3: transaldolase (EC 2.2.1.2). Genes: talB2 (CFU_2948, G0ACH9), talB (CFU_1438, G0AJQ5)
  D-sedoheptulose 7-phosphate + D-glyceraldehyde 3-phosphate = D-erythrose 4-phosphate + beta-D-fructose 6-phosphate [RHEA:17053]

Sub-pathway: D-ribulose 5-phosphate from D-glucose 6-phosphate (oxidative stage)
Step 1 of 3: glucose-6-phosphate dehydrogenase (NADP(+)) (EC 1.1.1.49); glucose-6-phosphate dehydrogenase [NAD(P)(+)] (EC 1.1.1.363). Genes: zwf (CFU_1445, G0AJR2), zwf2 (CFU_1452, G0AJR9)
  D-glucose 6-phosphate + NADP(+) = 6-phospho-D-glucono-1,5-lactone + NADPH + H(+) [RHEA:15841]

Not placed at a step:
Other members. Genes: gnd2 (CFU_1722, G0ABI8)
